Chloroalkane and chloroalkene degradation - Oleiphilus messinensis
KEGG pathway ome00625
Organism: Oleiphilus messinensis (Prokaryotes > Bacteria > other Gammaproteobacteria > Oleiphilus)
Derived from the reference map by orthology, which does not show that the pathway is active here.
Class: Metabolism > Xenobiotics biodegradation and metabolism

## Reactions
  1,2-Dichloroethane => 2-Chloroethanol. 1,2-Dichloroethane + H2O <=> 2-Chloroethanol + Hydrochloric acid (R05284, EC 3.8.1.5). Catalysed by haloalkane dehalogenase: OLMES_2995, OLMES_3176, OLMES_3894.
  trans-1,3-Dichloropropene => trans-3-Chloro-2-propene-1-ol. trans-1,3-Dichloropropene + H2O <=> trans-3-Chloro-2-propene-1-ol + Hydrochloric acid (R05367, EC 3.8.1.5). Catalysed by haloalkane dehalogenase: OLMES_2995, OLMES_3176, OLMES_3894.
  trans-3-Chloro-2-propene-1-ol => trans-3-Chloroallyl aldehyde. trans-3-Chloro-2-propene-1-ol + NAD+ <=> trans-3-Chloroallyl aldehyde + NADH + H+ (R05233, EC 1.1.1.1). Catalysed by S-(hydroxymethyl)glutathione dehydrogenase / alcohol dehydrogenase: OLMES_0642, OLMES_2776; acetaldehyde dehydrogenase / alcohol dehydrogenase: OLMES_4058.
  cis-1,3-Dichloropropene => cis-3-Chloro-2-propene-1-ol. cis-1,3-Dichloropropene + H2O <=> cis-3-Chloro-2-propene-1-ol + Hydrochloric acid (R05368, EC 3.8.1.5). Catalysed by haloalkane dehalogenase: OLMES_2995, OLMES_3176, OLMES_3894.
  cis-3-Chloro-2-propene-1-ol => cis-3-Chloroallyl aldehyde. cis-3-Chloro-2-propene-1-ol + NAD+ <=> cis-3-Chloroallyl aldehyde + NADH + H+ (R05234, EC 1.1.1.1). Catalysed by S-(hydroxymethyl)glutathione dehydrogenase / alcohol dehydrogenase: OLMES_0642, OLMES_2776; acetaldehyde dehydrogenase / alcohol dehydrogenase: OLMES_4058.
